A KEGG organism pathway
Organism: Xanthomonas oryzae pv. oryzicola BLS256 (Prokaryotes > Bacteria > other Gammaproteobacteria > Xanthomonas)
Genes are placed on KEGG's reference pathway by orthology. The organism may not use every step.

[Reaction sequence 1]
Step 1: L-Tyrosine <=> 3-(4-Hydroxyphenyl)pyruvate. L-Tyrosine + 2-Oxoglutarate <=> 3-(4-Hydroxyphenyl)pyruvate + L-Glutamate (R00734, EC 2.6.1.57, 2.6.1.9). Catalysed by histidinol-phosphate aminotransferase: hisC (XOC_2217), XOC_3682; aromatic-amino-acid transaminase: aspC (XOC_0156).
Step 2: 3-(4-Hydroxyphenyl)pyruvate => Homogentisate. 3-(4-Hydroxyphenyl)pyruvate + Oxygen <=> Homogentisate + CO2 (R02521, EC 1.13.11.27). Catalysed by 4-hydroxyphenylpyruvate dioxygenase: hppD (XOC_0499).
Step 3: Homogentisate => 4-Maleylacetoacetate. Homogentisate + Oxygen <=> 4-Maleylacetoacetate (R02519, EC 1.13.11.5). Catalysed by homogentisate 1,2-dioxygenase: hmgA (XOC_0504).
Step 4: 4-Maleylacetoacetate <=> 4-Fumarylacetoacetate (R03181, EC 5.2.1.2). Catalysed by maleylacetoacetate isomerase: maiA (XOC_3877).
Step 5: 4-Fumarylacetoacetate => Acetoacetate + Fumarate. Acetoacetate + Fumarate <=> 4-Fumarylacetoacetate + H2O (R01364, EC 3.7.1.2). Catalysed by fumarylacetoacetate (FAA) hydrolase: XOC_3878.

[Further reactions]
Tyramine => 4-Hydroxyphenylacetaldehyde. Tyramine + H2O + Oxygen <=> 4-Hydroxyphenylacetaldehyde + Ammonia + Hydrogen peroxide (R02382, EC 1.4.3.4). Catalysed by monoamine oxidase: XOC_3685.
3-Fumarylpyruvate => Pyruvate + Fumarate. 3-Fumarylpyruvate + H2O <=> Fumarate + Pyruvate (R01085, EC 3.7.1.20). Catalysed by fumarylpyruvate hydrolase: XOC_3551.
2,4-Dihydroxyhept-2-enedioate => Succinate semialdehyde. Succinate semialdehyde + Pyruvate <=> 2,4-Dihydroxyhept-2-enedioate (R01647, EC 4.1.2.52). Catalysed by 4-hydroxy-2-oxoheptanedioate aldolase: XOC_3385.
Succinate semialdehyde => Succinate. Succinate semialdehyde + NAD+ + H2O <=> Succinate + NADH + H+ (R00713, EC 1.2.1.16). Catalysed by succinate-semialdehyde dehydrogenase / glutarate-semialdehyde dehydrogenase: XOC_2024.
Succinate semialdehyde => Succinate. Succinate semialdehyde + NADP+ + H2O <=> Succinate + NADPH + H+ (R00714, EC 1.2.1.16, 1.2.1.79). Catalysed by succinate-semialdehyde dehydrogenase / glutarate-semialdehyde dehydrogenase: XOC_2024.
Dopamine => 3,4-Dihydroxyphenylacetaldehyde. Dopamine + H2O + Oxygen <=> 3,4-Dihydroxyphenylacetaldehyde + Ammonia + Hydrogen peroxide (R04300, EC 1.4.3.4). Catalysed by monoamine oxidase: XOC_3685.
3-Methoxytyramine => 3-Methoxy-4-hydroxyphenylacetaldehyde. 3-Methoxytyramine + H2O + Oxygen <=> 3-Methoxy-4-hydroxyphenylacetaldehyde + Hydrogen peroxide + Ammonia (R04890, EC 1.4.3.4). Catalysed by monoamine oxidase: XOC_3685.
L-Noradrenaline => 3,4-Dihydroxymandelaldehyde. L-Noradrenaline + H2O + Oxygen <=> 3,4-Dihydroxymandelaldehyde + Ammonia + Hydrogen peroxide (R02532, EC 1.4.3.4). Catalysed by monoamine oxidase: XOC_3685.
L-Normetanephrine => 3-Methoxy-4-hydroxyphenylglycolaldehyde. L-Normetanephrine + H2O + Oxygen <=> 3-Methoxy-4-hydroxyphenylglycolaldehyde + Ammonia + Hydrogen peroxide (R04893, EC 1.4.3.4). Catalysed by monoamine oxidase: XOC_3685.
L-Adrenaline => 3,4-Dihydroxymandelaldehyde. L-Adrenaline + H2O + Oxygen <=> 3,4-Dihydroxymandelaldehyde + Methylamine + Hydrogen peroxide (R02919, EC 1.4.3.4). Catalysed by monoamine oxidase: XOC_3685.
L-Metanephrine => 3-Methoxy-4-hydroxyphenylglycolaldehyde. L-Metanephrine + H2O + Oxygen <=> 3-Methoxy-4-hydroxyphenylglycolaldehyde + Hydrogen peroxide + Methylamine (R04894, EC 1.4.3.4). Catalysed by monoamine oxidase: XOC_3685.
3,4-Dihydroxyphenylethyleneglycol <=> 3,4-Dihydroxymandelaldehyde. 3,4-Dihydroxyphenylethyleneglycol + NAD+ <=> 3,4-Dihydroxymandelaldehyde + NADH + H+ (R04880, EC 1.1.1.1). Catalysed by alcohol dehydrogenase: XOC_1619; S-(hydroxymethyl)glutathione dehydrogenase / alcohol dehydrogenase: XOC_0794.

This pathway is Tyrosine metabolism - Xanthomonas oryzae pv. oryzicola BLS256.
KEGG pathway xor00350
Class: Metabolism > Amino acid metabolism

[Modules complete in this genome]
Tyrosine degradation, tyrosine => homogentisate (M00044)
